One subsystem of Gut microbiome atlas model msp_0793, a genome-scale metabolic model of unclassified Clostridiales Family XIII. Incertae Sedis (metagenomic species pangenome msp_0793): 12 reactions.
The model file names no subsystems; reactions are grouped by the subsystem or pathway that their identifiers have in BiGG, VMH, KEGG or MetaCyc, so a group may be only a fragment of its pathway.

reaction | equation | compartment | EC | gene rule | PMID
UDP-N-acetylmuramoyl-L-alanyl-D-glutamate:L-lysine ligase | ATP + L-Lysine + UDP-N-acetylmuramoyl-L-alanyl-D-glutamate → ADP + Phosphate + H+ + UDP-N-acetylmuramoyl-L-alanyl-D-glutamyl-L-lysine | cytosol | 6.3.2.7 | - | -
UDP-N-acetylmuramoyl-L-alanyl-D-glutamyl-L-lysine:alanyl-D-alanine | ATP + Ala-Ala + UDP-N-acetylmuramoyl-L-alanyl-D-glutamyl-L-lysine → ADP + Phosphate + H+ + UDP-N-acetylmuramoyl-L-alanyl-D-glutamyl-L-lysyl-D-alanyl-D-alanine | cytosol | 6.3.2.10 | - | -
UDP-N-acetylmuramoyl-L-alanyl-D-glutamate:L-lysine ligase | ATP + L-Lysine + UDP-N-acetylmuramoyl-L-alanyl-D-glutamate → ADP + Phosphate + H+ + UDP-N-acetylmuramoyl-L-alanyl-gamma-D-glutamyl-L-lysine | cytosol | 6.3.2.7 | - | -
UDP-N-acetylmuramoyl-L-alanyl-D-glutamyl-L-lysine:alanyl-D-alanine | ATP + Ala-Ala + UDP-N-acetylmuramoyl-L-alanyl-gamma-D-glutamyl-L-lysine → ADP + Phosphate + H+ + UDPMurAc(oyl-L-Ala-D-gamma-Glu-L-Lys-D-Ala-D-Ala) | cytosol | 6.3.2.10 | - | -
UDPMurAc(oyl-L-Ala-D-gamma-Glu-L-Lys-D-Ala-D-Ala):undecaprenyl- | Undecaprenylphosphate + UDPMurAc(oyl-L-Ala-D-gamma-Glu-L-Lys-D-Ala-D-Ala) ⇌ UMP + MurAc(oyl-L-Ala-D-gamma-Glu-L-Lys-D-Ala-D-Ala)-diphospho- undecaprenol | cytosol | 2.7.8.13 | - | -
UDPMurAc(oyl-L-Ala-D-gamma-Glu-L-Lys-D-Ala-D-Ala):undecaprenyl- | Undecaprenylphosphate + UDP-N-acetylmuramoyl-L-alanyl-D-glutamyl-6-carboxy-L-lysyl-D-alanyl- D-alanine ⇌ UMP + Undecaprenyl-diphospho-N-acetylmuramoyl-L-alanyl-D-glutamyl-meso-2-6-diaminopimeloyl-D-alanyl-D-alanine | cytosol | 2.7.8.13 | - | -
UDP-N-acetylglucosamine-N-acetylmuramyl-(pentapeptide)pyrophosphoryl-undecaprenol N-acetylglucosamine transferase | UDP-N-acetylglucosamine + Undecaprenyl-diphospho-N-acetylmuramoyl-L-alanyl-D-glutamyl-meso-2-6-diaminopimeloyl-D-alanyl-D-alanine ⇌ UDP + Undecaprenyl-diphospho-N-acetylmuramoyl--N-acetylglucosamine-L-ala-D-glu-meso-2-6-diaminopimeloyl-D-ala-D-ala | cytosol | 2.4.1.227 | - | -
UDP-N-acetylglucosamine-N-acetylmuramyl-(pentapeptide)pyrophosphoryl-undecaprenol N-acetylglucosamine transferase | UDP-N-acetylglucosamine + MurAc(oyl-L-Ala-D-gamma-Glu-L-Lys-D-Ala-D-Ala)-diphospho- undecaprenol ⇌ UDP + Undecaprenyl-diphospho-N-acetylmuramoyl-(N-acetylglucosamine)-L-alanyl-gamma-D-glutamyl-L-lysyl-D-alanyl-D-alanine | cytosol | 2.4.1.227 | - | -
Undecaprenyl-diphospho-N-acetylmuramoyl-(N-acetylglucosamine)- | ATP + NH3 + Undecaprenyl-diphospho-N-acetylmuramoyl-(N-acetylglucosamine)-L-alanyl-gamma-D-glutamyl-L-lysyl-D-alanyl-D-alanine → ADP + Phosphate + H+ + Undecaprenyl-diphospho-N-acetylmuramoyl-(N-acetylglucosamine)-L-alanyl-D-isoglutaminyl-L-lysyl-D-alanyl-D-alanine | cytosol | 6.3.1.2 | - | -
glycyl-tRNA:undecaprenyl-diphospho-N-acetylmuramoyl-(N-acetylglucosamine)-L-alanyl-D-isoglutaminyl-L-lysyl-D-alanyl-D-alanine N6-glycyltransferase | Undecaprenyl-diphospho-N-acetylmuramoyl-(N-acetylglucosamine)-L-alanyl-D-isoglutaminyl-L-lysyl-D-alanyl-D-alanine + Glycyl-tRNA(Gly) ⇌ tRNA(Gly) + Und-PP-MurNAc-(GlcNAc)-L-Ala-D-isoglutaminyl-L-Lys-(Gly)-D-Ala-D-Ala | cytosol | 2.3.2.- | - | -
L-alanyl-tRNA:undecaprenyl-diphospho-N-acetylmuramoyl-(N-acetylglucosamine)-L-alanyl-gamma-D-glutamyl-L-lysyl-D-alanyl-D-alanine N6-alanyltransferase | Undecaprenyl-diphospho-N-acetylmuramoyl-(N-acetylglucosamine)-L-alanyl-gamma-D-glutamyl-L-lysyl-D-alanyl-D-alanine + L-Alanyl-tRNA ⇌ tRNA(Ala) + Undecaprenyl-diphospho-N-acetylmuramoyl-(N-acetylglucosamine)-L-alanyl-gamma-D-glutamyl-L-lysyl-(L-alanyl)-D-alanyl-D-alanine | cytosol | 2.3.2.10 | - | -
Undecaprenyl-diphosphate phosphohydrolase | H2O + Bactoprenyl diphosphate → Phosphate + H+ + Undecaprenylphosphate | cytosol | 3.6.1.27 | - | -

Subsystem: Peptidoglycan biosynthesis